Lysine metabolism in Melainabacterium MEL.A1
Subsystem of AGORA 1.03 Melainabacterium MEL.A1, a genome-scale metabolic model of Melainabacterium MEL.A1. It holds 8 reactions and 8 genes.

1. L,L-diaminopimelate aminotransferase
   LL-2,6-Diaminoheptanedioate + 2-Oxoglutarate ⇌ L-glutamate(1-) + H2O + H+ + 2,3,4,5-Tetrahydrodipicolinate  (cytosol)
   Genes: 6666666.50238.peg.18

2. diaminopimelate epimerase, EC 5.1.1.7
   LL-2,6-Diaminoheptanedioate ⇌ meso-2,6-Diaminoheptanedioate  (cytosol)
   Genes: 6666666.50238.peg.1245

3. diaminopimelate decarboxylase, EC 4.1.1.20
   meso-2,6-Diaminoheptanedioate + H+ → CO2 + L-lysinium(1+)  (cytosol)
   Genes: 6666666.50238.peg.1779

4. lysine decarboxylase, EC 4.1.1.18
   H+ + L-lysinium(1+) → 1,5-Diaminopentane + CO2  (cytosol)
   Genes: 6666666.50238.peg.252 or 6666666.50238.peg.1193

5. dihydrodipicolinate synthase
   L-Aspartate 4-semialdehyde + pyruvate → 2,3-Dihydrodipicolinate + 2 H2O + H+  (cytosol)
   Genes: 6666666.50238.peg.571

6. dihydrodipicolinate reductase (NADPH), EC 1.3.1.26
   2,3-Dihydrodipicolinate + H+ + NADPH → NADP+ + 2,3,4,5-Tetrahydrodipicolinate  (cytosol)
   Genes: 6666666.50238.peg.1294

7. homocitrate synthase
   Acetyl-CoA + 2-Oxoglutarate + H2O → CoA + H+ + Homocitrate  (cytosol)
   Genes: 6666666.50238.peg.196

8. L-2-Amino-6-oxopimelate conversion to 2,3,4,5-Tetrahydrodipicolinate (spontaneous)
   L-2-Amino-6-oxopimelate → H2O + H+ + 2,3,4,5-Tetrahydrodipicolinate  (cytosol)

Genes: 6666666.50238.peg.18, 6666666.50238.peg.1779, 6666666.50238.peg.1245, 6666666.50238.peg.1294, 6666666.50238.peg.571, 6666666.50238.peg.196, 6666666.50238.peg.252, 6666666.50238.peg.1193